A KEGG organism pathway
Organism: Pseudomonas agarici (Prokaryotes > Bacteria > other Gammaproteobacteria > Pseudomonas)
The steps and any description are KEGG's general ones. This genome's genes are matched to them by orthology.
Only part of this genome's gene assignments is listed here.

[Genes]
  AWM79_21295: DNA ligase (NAD(+)) LigA [K01972; EC 6.5.1.2]
  AWM79_13115: DNA polymerase I [K02335; EC 2.7.7.7]
  AWM79_03940: single-stranded-DNA-specific exonuclease RecJ [K07462; EC 3.1.-.-]
  AWM79_01790: 5-hydroxymethyluracil DNA glycosylase [K10563; EC 3.2.2.23, 4.2.99.18]

This pathway is Base excision repair - Pseudomonas agarici.
KEGG pathway pagb03410
Class: Genetic Information Processing > Replication and repair
